Acetyl-CoA biosynthesis in Ktedonobacter racemifer DSM 44963

Class: Metabolic intermediate biosynthesis. Proteins placed by automatic annotation (unreviewed entries).

Sub-pathway: acetyl-CoA from acetate
Step 1 of 2: acetate kinase (EC 2.7.2.1). Genes: ackA (Krac_11829, D6TDT6)
  acetate + ATP = acetyl phosphate + ADP [RHEA:11352]
